Riboflavin biosynthesis in Ignavibacterium album JCM 16511

Class: Cofactor biosynthesis. Proteins placed by automatic annotation (unreviewed entries).

Sub-pathway: 2-hydroxy-3-oxobutyl phosphate from D-ribulose 5-phosphate
Step 1 of 1: 3,4-dihydroxy-2-butanone-4-phosphate synthase (EC 4.1.99.12); GTP cyclohydrolase II (EC 3.5.4.25). Genes: ribB (IALB_2105, I0ALF3)
  D-ribulose 5-phosphate = (2S)-2-hydroxy-3-oxobutyl phosphate + formate + H(+) [RHEA:18457]
  GTP + 4 H2O = 2,5-diamino-6-hydroxy-4-(5-phosphoribosylamino)-pyrimidine + formate + 2 phosphate + 3 H(+) [RHEA:23704]

Sub-pathway: 5-amino-6-(D-ribitylamino)uracil from GTP
Step 2 of 4: diaminohydroxyphosphoribosylaminopyrimidine deaminase (EC 3.5.4.26); 5-amino-6-(5-phosphoribosylamino)uracil reductase (EC 1.1.1.193). Genes: ribD (IALB_2406, I0AMA2)
  2,5-diamino-6-hydroxy-4-(5-phosphoribosylamino)-pyrimidine + H2O + H(+) = 5-amino-6-(5-phospho-D-ribosylamino)uracil + NH4(+) [RHEA:21868]
  5-amino-6-(5-phospho-D-ribitylamino)uracil + NADP(+) = 5-amino-6-(5-phospho-D-ribosylamino)uracil + NADPH + H(+) [RHEA:17845]

Sub-pathway: riboflavin from 2-hydroxy-3-oxobutyl phosphate and 5-amino-6-(D-ribitylamino)uracil
Step 1 of 2: 6,7-dimethyl-8-ribityllumazine synthase (EC 2.5.1.78). Genes: ribH (IALB_2346, I0AM42)
  (2S)-2-hydroxy-3-oxobutyl phosphate + 5-amino-6-(D-ribitylamino)uracil = 6,7-dimethyl-8-(1-D-ribityl)lumazine + phosphate + 2 H2O + H(+) [RHEA:26152]
